Pathway: Histidine metabolism - Thermococcus aciditolerans
KEGG pathway them00340
Organism: Thermococcus aciditolerans (Prokaryotes > Archaea > Methanobacteriota > Thermococcus)
Derived from the reference map by orthology, which does not show that the pathway is active here.
Class: Metabolism > Amino acid metabolism

[Histidine biosynthesis, PRPP => histidine (module M00026, partly present)]
1) 5-Phospho-alpha-D-ribose 1-diphosphate <=> 1-(5-Phospho-D-ribosyl)-ATP. 1-(5-Phospho-D-ribosyl)-ATP + Diphosphate <=> ATP + 5-Phospho-alpha-D-ribose 1-diphosphate (R01071, EC 2.4.2.17). Catalysed by ATP phosphoribosyltransferase: FPV09_02745; ATP phosphoribosyltransferase regulatory subunit: FPV09_02740.
2) 1-(5-Phospho-D-ribosyl)-ATP => Phosphoribosyl-AMP. 1-(5-Phospho-D-ribosyl)-ATP + H2O <=> Phosphoribosyl-AMP + Diphosphate (R04035, EC 3.6.1.31). Catalysed by phosphoribosyl-AMP cyclohydrolase / phosphoribosyl-ATP pyrophosphohydrolase: FPV09_02775.
3) Phosphoribosyl-AMP => 5-(5-Phospho-D-ribosylaminoformimino)-1-(5-phosphoribosyl)-imidazole-4-carboxamide. Phosphoribosyl-AMP + H2O <=> 5-(5-Phospho-D-ribosylaminoformimino)-1-(5-phosphoribosyl)-imidazole-4-carboxamide (R04037, EC 3.5.4.19). Catalysed by phosphoribosyl-AMP cyclohydrolase / phosphoribosyl-ATP pyrophosphohydrolase: FPV09_02775.
4) 5-(5-Phospho-D-ribosylaminoformimino)-1-(5-phosphoribosyl)-imidazole-4-carboxamide <=> N-(5'-Phospho-D-1'-ribulosylformimino)-5-amino-1-(5''-phospho-D-ribosyl)-4-imidazolecarboxamide (R04640, EC 5.3.1.16). Catalysed by phosphoribosylformimino-5-aminoimidazole carboxamide ribotide isomerase: FPV09_02765.
5) N-(5'-Phospho-D-1'-ribulosylformimino)-5-amino-1-(5''-phospho-D-ribosyl)-4-imidazolecarboxamide => D-erythro-1-(Imidazol-4-yl)glycerol 3-phosphate. N-(5'-Phospho-D-1'-ribulosylformimino)-5-amino-1-(5''-phospho-D-ribosyl)-4-imidazolecarboxamide + L-Glutamine <=> D-erythro-1-(Imidazol-4-yl)glycerol 3-phosphate + 1-(5'-Phosphoribosyl)-5-amino-4-imidazolecarboxamide + L-Glutamate (R04558, EC 4.3.2.10). Catalysed by imidazole glycerol-phosphate synthase subunit HisF: hisF (FPV09_02770); imidazole glycerol-phosphate synthase subunit HisH: hisH (FPV09_02760).
6) D-erythro-1-(Imidazol-4-yl)glycerol 3-phosphate => 3-(Imidazol-4-yl)-2-oxopropyl phosphate. D-erythro-1-(Imidazol-4-yl)glycerol 3-phosphate <=> 3-(Imidazol-4-yl)-2-oxopropyl phosphate + H2O (R03457, EC 4.2.1.19). Catalysed by imidazoleglycerol-phosphate dehydratase: hisB (FPV09_02755).
7) 3-(Imidazol-4-yl)-2-oxopropyl phosphate <=> L-Histidinol phosphate. L-Histidinol phosphate + 2-Oxoglutarate <=> 3-(Imidazol-4-yl)-2-oxopropyl phosphate + L-Glutamate (R03243, EC 2.6.1.9). Catalysed by histidinol-phosphate aminotransferase: FPV09_01610, FPV09_02780.
8) L-Histidinol phosphate => L-Histidinol. Reaction R03013. No gene is listed for this step.
9) L-Histidinol => L-Histidinal. L-Histidinol + NAD+ <=> L-Histidinal + NADH + H+ (R03012, EC 1.1.1.23). Catalysed by histidinol dehydrogenase: hisD (FPV09_02750).
10) L-Histidinal => L-Histidine. L-Histidinal + H2O + NAD+ <=> L-Histidine + NADH + H+ (R01163, EC 1.1.1.23). Catalysed by histidinol dehydrogenase: hisD.
